One subsystem of Path2Models BMID000000140944, a genome-scale metabolic model of Giardia intestinalis (strain ATCC 50803 / WB clone C6): 1 reaction and 1 gene.
The model assigns no subsystems; reactions are grouped by the KEGG pathway of their KEGG reaction, so a group may be only a fragment of its pathway. Arrows are two-way because the pipeline did not curate directions.

1. Acetyl-CoA:acetyl-CoA C-acetyltransferase, EC 2.3.1.16, 2.3.1.9
   CoA + acetoacetyl-CoA(4-) ⇌ 2 acetyl-CoA(4-)  (intracellular)
   Genes: GL50803_3287

Subsystem: Benzoate degradation